CMP-3-deoxy-D-manno-octulosonate biosynthesis in Avibacterium avium

Class: Nucleotide-sugar biosynthesis. Proteins placed by automatic annotation (unreviewed entries).

Sub-pathway: CMP-3-deoxy-D-manno-octulosonate from 3-deoxy-D-manno-octulosonate and CTP
Step 1 of 1: 3-deoxy-manno-octulosonate cytidylyltransferase (EC 2.7.7.38). Genes: kdsB (NCTC11297_01222, A0A379AS10)
  3-deoxy-alpha-D-manno-oct-2-ulosonate + CTP = CMP-3-deoxy-beta-D-manno-octulosonate + diphosphate [RHEA:23448]
